# Pag.A16G000056.2.v3.1
Organism: Populus alba x Populus glandulosa

Ligands in cell-cell communication lists:
- Pag.B12G001249.1.v3.1: listed by PlantPhoneDB; from orthologs